MapMan bin: Nucleotide metabolism > purines > ribonucleotide (RN) anabolism > glycinamide RN synthetase (GARS)
Species: Hordeum vulgare
Database: MapMan bin assignment (PLAZA 5.0)
Identifier: 6.1.1.2
Parent bin: Nucleotide metabolism > purines > ribonucleotide (RN) anabolism

Genes assigned to this bin (1):
- Horvu_MOREX_4H01G468800
